ERF38 targets
Arabidopsis thaliana, PlantRegMap

Transcription factor gene: AT2G35700
Family: ERF
Product: ERF family protein 38
Method: promoter motif matches that lie in conserved elements or pass the FunTFBS conservation filter

Targets with a functional binding site (FunTFBS) (164):
AT5G17847, AT1G08845, AT2G14835, AT1G05860, SCL28, MSR2, AT2G37585, AT4G19610, COB, IMS1, SIRB, XT2, AT3G53890, AT5G28660, AT2G30560, BSK10, AT1G47497, DBE1, AT3G13500, QUA1, AT3G43410, AT3G52860, ATDUF1, AT4G39590, AT5G49530,
AT5G59945, AT4G33467, NKS1, AT5G01175, PUB23, AT3G15630, AT3G53402, AT2G21690, FBW2, CEV1, AT3G26580, MSR1, AT4G15830, AT4G01400, AT4G30097, emb2411, AT1G77480, AT5G54860, AT5G07140, AT1G18540, AT5G59060, HAM2, AT2G04280, SUT2, NP3,
DI21, MAML-4, POM1, RCAR1, AT2G21700, AT2G38330, AT3G07300, AT2G45820, AT3G17130, RBL, AT2G05920, AT5G63940, AT3G25805, AT3G57780, SOS5, AT4G28020, SERAT1;1, EXPA12, PSD2, AT3G44840, AT3G61715, AT2G46160, MEKK1, AT1G26650, CSI1,
AT5G64680, AT3G13910, SAR3, AT5G64670, AT5G14011, LCL1, AT5G02021, AT5G59070, HIT3, AT1G69070, AT4G16710, AT5G16235, AT4G35730, AT4G26480, AT2G35859, AT3G49230, AT4G27720, CYSB, FLA17, RECQL2, AT3G06150, AP1, AT1G08280, AT1G04684, SAUR21,
CAT4, AT4G13110, AT5G09560, AT4G33500, AT2G45460, AT5G24980, POLD2, Cpn60alpha2, AT2G02780, AT2G22900, MGP4, AT4G30100, APO4, AT4G24840, DEAR3, AT2G42320, AT4G18230, RLK, RAS1, ROS3, AT3G27770, DRM2, EMB3135, AT2G20060, HSL1,
RIN2, AT5G08415, AT4G25210, AT5G06700, FBA4, AT5G07760, AT2G13422, RAE1, AT4G16380, AT2G04540, AT3G53400, MAPKKK18, AT3G51750, AT1G26640, GCL2, ARO1, ENO1, AT2G42520, AT3G23090, AT4G02940, AT1G80930, UGT71B1, AT1G73940, AT3G54804, SETH3,
AT1G03910, AT1G33260, AT5G07135, AT1G76960, RPL3P, AT1G29470, TPR3, NOV, PUB22, SS4, AT1G67920, AT1G76050, AT2G44410, AT2G25800

Targets with a motif in a conserved element (672):
AT4G00895, AT3G26130, AT3G50370, AT1G02890, AT5G61412, ERL2, AT3G45770, AT2G37580, RS31a, BSK11, AT1G05840, AT2G46120, AT1G02816, LACS6, STR16, AT4G01870, AT5G63830, AT1G08400, PHB2, CYCP1;1, AT5G54720, LARP6a, AT3G47010, AT5G58480, PYL7,
AT3G44430, LpxC1, MS3, AGP18, AT3G25210, AT3G29330, DRT102, AT5G58410, AT2G48080, AT4G22580, AT1G02750, AT5G22794, AT1G05380, AT2G43800, AT4G33905, ASA2, HIT1, STV1, AT3G54510, WRKY15, AT5G14050, AT5G50090, AT5G62580, AT5G57460, AT4G14320,
NUFIP, DAA1, AT1G78780, EXPB3, MEE4, AT1G49150, AT5G63070, ABCB22, RUS1, EIF2, SUVH3, AT2G22460, AT3G02650, PBC1, ACD1-LIKE, AT5G50550, AT2G19410, AT1G11510, B160, MBAC1, NDB2, AT4G18940, AT5G13340, APO1, AT3G61010,
AT4G14330, AT5G12100, AT4G35030, AT5G06120, Fes1C, GSA1, AT1G63980, ZPR1, AT2G44060, AT5G11330, AT5G20220, AT2G14255, PHR1, AT5G56140, AT1G15165, AT3G44010, AT3G45880, SECE1, AT1G16680, AT5G44330, AT4G39345, AT2G38365, AT2G34300, AT3G10810, AT3G03150,
EMB2219, AT4G32900, GSL04, AT1G59359, ABI4, AT3G12260, AT2G23070, OTP43, MUM4, AT1G44960, AT4G31250, SS1, RAD54, SK20, AT3G61800, BIOF, AT3G29300, AT4G25680, PHT3;1, AT1G56180, AT5G18180, EDA9, AT1G65020, MEF19, AT3G58110,
AT4G34415, AT1G06730, AT1G12020, EME1A, DRB4, MUR3, AT2G41225, ATRPAC42, AT2G36030, AT5G35200, AT1G48560, AT1G03650, AT5G25070, AT1G03370, AT1G55880, EXO70B2, IRX9-L, AT2G37320, AT5G04885, AT5G47690, AT1G05136, AT5G55600, AT5G05910, AT2G44970, AT5G35945,
SRF8, HEN2, AGF1, FU, AT4G28550, AT1G79290, GH9A1, AT1G20691, AT1G16650, SK21, HB51, CHR8, AT1G28530, AT5G25754, AT3G18870, AT5G25080, AT3G42660, SOX, AT3G58600, AT1G30910, AT3G17640, SWI3C, AT1G23180, AT3G49100, PRA1.B4,
AT1G14060, AT2G36300, AT3G11800, AT4G33355, AT1G51550, AT2G21380, AT1G49140, FAMT, AT3G09580, AT4G17560, RHS12, AT4G29390, AT1G29030, PEX11E, AT3G02080, DiT1, AT1G08390, SP1L5, AT2G35050, AT3G03890, PLP8, GSL8, AT2G46490, AT2G05755, AT1G01890,
GATA6, UKL3, MOS7, AT2G44200, AT4G38405, AT3G04160, SHY2, AT4G35025, GH3.4, AT5G19950, AT1G55625, PME44, AT5G02850, AT1G62333, AT2G19630, CIL, TIFY10B, AT3G57900, RS2Z32, AT3G03100, SNM1, CHR5, SK2, AT5G57300, AT2G40010,
AT1G77170, AT2G40233, AT1G72175, ATMG01370, RBP45A, AT1G48820, AT5G66840, AT5G56940, AT1G04945, AT1G44414, AT1G79915, AT3G27610, ATMG00140, AT5G55380, PERK14, AT3G19274, AT1G13390, AT3G01800, AT5G46390, AT5G11340, SULA, TIC, AT5G11960, AT5G58980, UNE2,
TRM10, ATGRIP, AT3G47020, CBL3, DPMS1, PDCB5, AT5G07950, AT2G21760, AT5G17380, AT5G57700, ELO3, AT5G04670, TAF15b, AT4G24170, FIP2, EYE, EMB1687, AT5G55220, XXT4, ALDH5F1, AT4G38050, AT5G19900, AT3G01920, IQD3, AT3G19630,
AT4G38932, AT1G58983, emb1473, PSAO, ATMG01380, LOH1, AT3G05130, AT4G14920, AT5G01780, CNGC18, EC1.4, CIPK18, TAF6B, AT2G31140, SAR1, AT1G62790, KDTA, PSAH2, AT5G38220, CSR1, AT1G20290, MRH2, GEK1, AT5G38730, EMB2247,
sks5, AT3G25716, AT4G36370, AT3G01790, AT5G49840, AT1G17350, AT5G13830, AT1G12030, PDE340, AT1G60080, AT5G06360, AT5G66060, IMD2, MEF29, ISPF, MRLK, AT3G45050, AT1G23220, AT2G24945, AT5G22390, AT5G46910, AT1G02960, AT1G58684, ELF4-L1, AT5G38720,
AT3G19360, GXM2, AT1G06200, ORC3, RABA4B, CSLG1, AT3G04890, TBL42, AT2G23390, AT2G23120, AT1G63300, AT1G73750, HCA2, AT1G78560, AT3G11470, AT1G70590, UMAMIT43-psi, MYC3, AT1G21610, AT1G64500, AT3G01940, AT2G25200, AT2G43140, AT1G62730, AT1G78040,
AT5G28560, TPR16, TRM21, AT5G16210, AT3G49910, AT3G48490, AT3G57570, ABO5, AT1G24360, AT1G01910, AT1G28685, ILP1, AT1G20480, AT5G11840, AT1G22750, AT1G63850, OCT3, AT2G38660, AT1G21350, RDR2, DCP2, PRA1.B2, AT2G44198, AT3G45040, AT3G01170,
AT1G52220, AT4G39838, AT1G50510, AT1G31240, AT1G03150, AT5G05550, FASS, AT1G71210, ENODL7, PRMT3, AT2G05590, AT5G58530, AT2G01710, BRXL1, AT3G29310, CNGC6, AT1G74370, GLIP6, AT2G23118, AT3G29305, AT3G10030, AT1G06840, ARF16, TIC21, ATL43,
STP6, AT4G38052, AT1G33250, AT1G06750, AT1G06720, AT3G18410, AT1G48550, SVR1, AT1G10310, CML37, AT2G03320, DEAR2, AT3G59980, GATL3, AT3G62710, AT1G02740, CDSP32, FHIT, AT4G25660, AT3G02760, AT3G10439, AT4G21065, AT4G03540, CCR3, G3Pp4,
AT-HSFA7B, AT3G26080, IMPA-7, AT5G49110, UMAMIT42, AT5G50650, AT4G01270, AT3G14870, CYCP4;1, AT1G60740, AT3G59068, PABN1, AT5G18540, AT3G09860, GATA7, ENA, AT2G30350, AT4G21890, AT3G56120, TIFY7, AT1G63550, AT3G44190, AT1G70150, AT2G32415, JAZ3,
RANGAP1, MAPR2, CUL1, AT1G14345, AT5G61240, AT2G27660, AT5G44450, WIP3, AT2G07746, PGSIP6, AT5G41950, TEX1, AT5G57310, AT2G45530, AT5G24350, AT3G05250, AT4G38260, LpxC4, SDG20, ABCB29, XXT5, MIRO1, AT4G30845, AT3G62810, BAG5,
AT1G08750, GLC, AT5G52530, AT3G24840, AT5G01670, AT3G06520, AT4G40050, AT2G22530, AT5G24450, AT3G62500, AT5G02815, MFP1, OZS1, AT4G13720, AT5G52960, AT5G18200, Tic20-I, GIK, DBP1, AT1G62970, AT1G73470, AT4G08555, MIR860, HMGB2, CIB22,
AT5G14850, ATMG00950, AT3G61810, AT3G15260, ALF4, AT1G24350, PEX13, AT3G43340, CFM2, AT2G29820, AT1G68568, AT2G46900, AT3G46450, OPT4, ATN1, AT4G36245, MIR168b, AT5G35580, AT1G69080, NDL1, AT4G34412, AT1G15830, AT2G41760, AT2G43930, ERF11,
AT4G31441, AT3G16010, AT5G43870, OGG1, AT1G61770, SDH1-2, AT3G01060, PLA-I{beta]2, EC1.3, AT2G33847, AT2G37362, PLS, AT5G62650, AT5G58000, SKL2, WRKY25, LAC16, AT5G66860, AT1G71350, RIBA2, AT1G13610, AGD6, AT4G37380, NDL2, CPK16,
AT1G72530, AT3G04350, AT3G02740, FSD3, AT4G20190, AT4G19191, ASHR2, AT4G32510, AKR2, AT2G17850, AT5G07960, AT2G43210, AT3G57910, AT1G65950, AT5G58030, AUG6, AT2G36145, CRF1, MGP, AT5G11850, AT4G31930, AT1G28540, AT3G61080, SIEL, AT5G18850,
AT5G42110, PRORP2, AT4G38410, CGL1, AT3G58450, AT5G19680, AT2G21290, AT1G18280, DGK4, AT2G05752, AT2G44735, emb2737, AT3G22070, AT5G02280, AT4G10750, AT3G06320, AT1G14810, AT4G19150, AT5G65170, NDL3, AT1G02160, AT1G71760, EMB175, sks4, AT5G14600,
MGT5, AT4G02820, AT3G01820, HB26, AT5G67220, AT4G02250, AT3G25430, cPT9, AT5G08200, FAP1, DHAR3, CKA3, AT5G65400, FHY1, RIPK, AT5G21020, AT3G11591, AT3G11100, AT1G06210, PPa4, AT1G55890, AT5G43590, AT5G10710, AT5G61620, NF-YC1,
AT5G05670, AT1G44920, LBD19, PDIL5-1, AT1G15900, MIR172b, AT5G58490, AT1G79075, AT3G26950, FBS4, AT5G02450, AT5G55505, ABCI20, AT1G73340, AT4G09830, MS5, AT3G10440, AT3G16990, AT2G44255, AT5G58450, AT1G01920, AT2G14520, SDHAF2, EMB1789, AT2G35040,
UBP7, MYB87, AT4G28430, FATB, AT1G10720, LTPG1, AT1G78280, ABCB12, AT1G08710, AT1G33415, AT5G17460, AT3G58660, AT4G33060, AT3G05300, GLCAK, AT2G16930, AT1G08410, AT4G10740, AT2G47020, VFB1, XRN3, AT1G52510
